Organism: Brevundimonas variabilis. Proteins placed by automatic annotation (unreviewed entries).

Sub-pathway: L-glutamate and succinate from L-arginine
Step 2 of 5: N-succinylarginine dihydrolase (EC 3.5.3.23). Genes: astB (GGR13_001852, A0A7W9FG47)
  N(2)-succinyl-L-arginine + 2 H2O + 2 H(+) = N(2)-succinyl-L-ornithine + 2 NH4(+) + CO2 [RHEA:19533]

Pathway: L-arginine degradation via AST pathway (amino-acid degradation) in Brevundimonas variabilis.
